# Phytohormone action > auxin

Organism: Sequoiadendron giganteum
Source: MapMan bin assignment (PLAZA 5.0)

Phytohormone action > auxin > biosynthesis (9):
SEGI_03192, SEGI_11404, SEGI_11592, SEGI_15157, SEGI_18386, SEGI_22675, SEGI_28513, SEGI_29624, SEGI_38106

Phytohormone action > auxin > perception and signal transduction (19):
SEGI_22483, SEGI_11286, SEGI_25125, SEGI_27009, SEGI_29062, SEGI_23547, SEGI_39604, SEGI_14799, SEGI_07535, SEGI_28628, SEGI_07452, SEGI_12364, SEGI_19995, SEGI_29050, SEGI_23272, SEGI_39293, SEGI_10328, SEGI_25755, SEGI_24576

Phytohormone action > auxin > conjugation and degradation (15):
SEGI_38808, SEGI_03521, SEGI_27632, SEGI_16114, SEGI_11267, SEGI_19273, SEGI_34055, SEGI_31060, SEGI_27361, SEGI_20775, SEGI_05960, SEGI_03226, SEGI_26875, SEGI_39820, SEGI_27771

Phytohormone action > auxin > transport (26):
SEGI_16370, SEGI_17888, SEGI_26360, SEGI_18248, SEGI_34418, SEGI_07483, SEGI_10114, SEGI_40371, SEGI_29717, SEGI_11180, SEGI_06771, SEGI_10799, SEGI_02849, SEGI_37299, SEGI_30023, SEGI_26535, SEGI_21981, SEGI_12777, SEGI_40080, SEGI_05121, SEGI_25481, SEGI_18860, SEGI_24587, SEGI_19159, SEGI_26458,
SEGI_25785

Identifier: 11.2
Parent bin: Phytohormone action
Child terms with annotated genes: Phytohormone action > auxin > biosynthesis (9); Phytohormone action > auxin > perception and signal transduction (19); Phytohormone action > auxin > conjugation and degradation (15); Phytohormone action > auxin > transport (26)
